# MAG
Organism: Ovis aries

Ligands in cell-cell communication lists:
1. FN1: listed by ConnectomeDB2025; inferred from the human pair; PMID 11423128